Protein lipoylation via endogenous pathway in Pseudoxanthomonas dokdonensis

Class: Protein modification. Proteins placed by automatic annotation (unreviewed entries).

Sub-pathway: protein N(6)-(lipoyl)lysine from octanoyl-[acyl-carrier-protein]
Step 1 of 2: lipoyl(octanoyl) transferase (EC 2.3.1.181). Genes: lipB (ABB29_12585, A0A0R0CUM5)
  octanoyl-[ACP] + L-lysyl-[protein] = N(6)-octanoyl-L-lysyl-[protein] + holo-[ACP] + H(+) [RHEA:17665]
Step 2 of 2: lipoyl synthase (EC 2.8.1.8). Genes: lipA (ABB29_02040, A0A0R0D0N8)
  [[Fe-S] cluster scaffold protein carrying a second [4Fe-4S](2+) cluster] + N(6)-octanoyl-L-lysyl-[protein] + 2 oxidized [2Fe-2S]-[ferredoxin] + 2 S-adenosyl-L-methionine + 4 H(+) = [[Fe-S] cluster scaffold protein] + N(6)-[(R)-dihydrolipoyl]-L-lysyl-[protein] + 4 Fe(3+) + 2 hydrogen sulfide + 2 5'-deoxyadenosine + 2 L-methionine + 2 reduced [2Fe-2S]-[ferredoxin] [RHEA:16585]
